L-methionine biosynthesis via de novo pathway in Massilia atriviolacea

Class: Amino-acid biosynthesis. Proteins placed by automatic annotation (unreviewed entries).

Sub-pathway: L-homoserine from L-aspartate
Step 1 of 3: aspartate kinase (EC 2.7.2.4). Genes: EJB06_06440 (A0A430HQN2)
  L-aspartate + ATP = 4-phospho-L-aspartate + ADP [RHEA:23776]
Step 2 of 3: aspartate-semialdehyde dehydrogenase (EC 1.2.1.11). Genes: asd (EJB06_11390, A0A430HMY8)
  L-aspartate 4-semialdehyde + phosphate + NADP(+) = 4-phospho-L-aspartate + NADPH + H(+) [RHEA:24284]

Sub-pathway: L-methionine from L-homocysteine (MetE route)
Step 1 of 1: 5-methyltetrahydropteroyltriglutamate--homocysteine S-methyltransferase (EC 2.1.1.14). Genes: metE (EJB06_08770, A0A430HNZ6)
  5-methyltetrahydropteroyltri-L-glutamate + L-homocysteine = tetrahydropteroyltri-L-glutamate + L-methionine [RHEA:21196]

Sub-pathway: L-methionine from L-homocysteine (MetH route)
Step 1 of 1: methionine synthase (EC 2.1.1.13). Genes: EJB06_12390 (A0A430HMG3)
  (6S)-5-methyl-5,6,7,8-tetrahydrofolate + L-homocysteine = (6S)-5,6,7,8-tetrahydrofolate + L-methionine [RHEA:11172]

Sub-pathway: O-succinyl-L-homoserine from L-homoserine
Step 1 of 1: homoserine O-succinyltransferase (EC 2.3.1.46). Genes: metXS (EJB06_30120, A0A430HCT7)
  L-homoserine + succinyl-CoA = O-succinyl-L-homoserine + CoA [RHEA:22008]

Not placed at a step:
Other members. Genes: EJB06_11640 (A0A430HN41)
